Organism: Mus musculus (translated from human by orthology)

Regulation collected from pathway and interaction resources:
Mapk1 (Mitogen-activated protein kinase 1) acts on [this gene product] [HINT, HPRD, HuRI, IntAct, PhosphoPoint; PMID 16038800, 27880917, 7535768, 32296183]
Mapk14 (Mitogen-activated protein kinase 14) activates [this gene product] [HINT, HPRD, PhosphoPoint, SPIKE, Wang; PMID 11387337, 16038800, 16189514]
Mapk9 (Mitogen-activated protein kinase 9) acts on [this gene product] [HPRD, HuRI, IntAct, PhosphoPoint; PMID 8626452, 25241761, 32296183]
Mapk3 (Mitogen-activated protein kinase 3) activates [this gene product] [HINT, HPRD, InnateDB, PhosphoPoint, PhosphoSite, Wang; PMID 11387337, 7535768]
Mapk8 activates [this gene product] [HINT, HPRD, PhosphoPoint, Wang; PMID 11387337, 16038800]
Egr1 (Early growth response protein 1) activates [this gene product] [SPIKE; PMID 11165042]
Signalling regulators without a cited paper, each activates [this gene product]: Tp53 [Wang]
Egr1 (Early growth response protein 1) induces transcription of [this gene product] [ExTRI, NTNU.Curated, RegNetwork, TRED, DoRothEA confidence D; PMID 11591707, 16849326]
Hoxa10 (Homeobox protein Hox-A10) induces transcription of [this gene product] [ExTRI, NTNU.Curated; PMID 17430893, 19022774]
Crem (cAMP-responsive element modulator) represses transcription of [this gene product] [TRRUST, DoRothEA confidence D; PMID 21325296]
E2f1 (Transcription factor E2F1) induces transcription of [this gene product] [ExTRI, NTNU.Curated, PAZAR, ReMap, RegNetwork, TRED, DoRothEA confidence A; PMID 17452331]
Foxo1 (Forkhead box protein O1) represses transcription of [this gene product] [HOCOMOCO, TFactS, DoRothEA confidence A; PMID 12351634]
Foxp3 (Forkhead box protein P3) regulates transcription of [this gene product] [HTRIdb; PMID 20554955]
Tp53 (Cellular tumor antigen p53) induces transcription of [this gene product] [ExTRI, NTNU.Curated; PMID 16778175]
Phosphorylation at Thr361 by Mapk3 [PhosphoSite]
Phosphorylation at Thr363 by Mapk3 [PhosphoSite]
Phosphorylation at Ser390 by Mapk3 [PhosphoSite]
Phosphorylation at Ser395 by Mapk3 [PhosphoSite]

Target: Dusp4
Identifier: Q8BFV3
Protein name: Dual specificity protein phosphatase 4